# Sulfur relay system - Streptomyces albireticuli
KEGG pathway salj04122
Organism: Streptomyces albireticuli (Prokaryotes > Bacteria > Actinomycetota > Streptomyces)
Projected from a reference pathway through KEGG orthologs, so not all of it need apply to this organism.
Class: Genetic Information Processing > Folding, sorting and degradation

[Interactions and regulation (reference wiring, genes placed by orthology)]
  iscS activates SMD11_1764 [TST]/SMD11_2936 [TST].
  SMD11_2839 [moaD]/SMD11_2933 [moaD]/SMD11_4298 [moaD] binds SMD11_2376 [moeZR].
  SMD11_2839 [moaD]/SMD11_2933 [moaD]/SMD11_4298 [moaD] activates SMD11_2347 [MOCS2B].
  iscS activates SMD11_2376 [moeZR].

[Genes]
  iscS (SMD11_2091): cysteine desulfurase [K04487; EC 2.8.1.7]
  iscS (SMD11_4903): cysteine desulfurase [K04487; EC 2.8.1.7]
  SMD11_1764: 3-mercaptopyruvate sulfurtransferase [K01011; EC 2.8.1.1, 2.8.1.2]
  SMD11_2936: thiosulfate sulfurtransferase [K01011; EC 2.8.1.1, 2.8.1.2]
  mnmA (SMD11_2090): thiouridylase [K00566; EC 2.8.1.13]
  SMD11_2347: molybdopterin biosynthesis protein MoeE [K03635; EC 2.8.1.12]
  SMD11_5174: molybdenum cofactor biosynthesis protein MoeA [K03639; EC 4.1.99.22]
  SMD11_2839: molybdenum cofactor biosynthesis protein MoaD [K03636]
  SMD11_2933: thiamine biosynthesis protein ThiS [K03636]
  SMD11_4298: thiamine biosynthesis protein ThiS [K03636]
  SMD11_2376: molybdopterin biosynthesis-like protein MoeZ [K21147; EC 2.7.7.80, 2.7.7.-, 2.8.1.11, 2.8.1.-]
  moaC (SMD11_4027): molybdenum cofactor biosynthesis protein MoaC [K03637; EC 4.6.1.17]
  thiS (SMD11_4945): thiamine biosynthesis protein ThiS [K03154]
  cysM (SMD11_4299): cysteine synthase [K21148; EC 2.5.1.113]
  SMD11_4297: peptidase [K21140; EC 3.13.1.6]
